FAD biosynthesis in Streptomyces aquilus

Class: Cofactor biosynthesis. Proteins placed by automatic annotation (unreviewed entries).

Sub-pathway: FAD from FMN
Step 1 of 1: FAD synthase (EC 2.7.7.2); riboflavin kinase (EC 2.7.1.26). Genes: EJC51_34735 (A0A3S9I8T6)
  FMN + ATP + H(+) = FAD + diphosphate [RHEA:17237]
  riboflavin + ATP = FMN + ADP + H(+) [RHEA:14357]
